DNA replication in Microstroma glucosiphilum

Class: Genetic information processing. Proteins placed by automatic annotation (unreviewed entries).

Member: ribonucleoside-diphosphate reductase (EC 1.17.4.1). Genes: BCV69DRAFT_268462 (A0A316UAP4)
  a 2'-deoxyribonucleoside 5'-diphosphate + [thioredoxin]-disulfide + H2O = a ribonucleoside 5'-diphosphate + [thioredoxin]-dithiol [RHEA:23252]
